Organism: Pseudomonas guineae. Proteins placed by automatic annotation (unreviewed entries).

Sub-pathway: (R)-lactate from methylglyoxal
Step 1 of 2: lactoylglutathione lyase (EC 4.4.1.5). Genes: SAMN05216206_2737 (A0A1I3K6X1)
  (R)-S-lactoylglutathione = methylglyoxal + glutathione [RHEA:19069]
Step 2 of 2: hydroxyacylglutathione hydrolase (EC 3.1.2.6). Genes: gloB (SAMN05216206_2016, A0A1I3HL72)
  an S-(2-hydroxyacyl)glutathione + H2O = a 2-hydroxy carboxylate + glutathione + H(+) [RHEA:21864]

Pathway: methylglyoxal degradation (secondary metabolite metabolism) in Pseudomonas guineae.
